Organism: Peptococcus niger. Proteins placed by automatic annotation (unreviewed entries).

Member: phosphatidylglycerol--prolipoprotein diacylglyceryl transferase (EC 2.5.1.145). Genes: lgt (SAMN04489866_10637, A0A1G6X2S2)
  L-cysteinyl-[prolipoprotein] + a 1,2-diacyl-sn-glycero-3-phospho-(1'-sn-glycerol) = an S-1,2-diacyl-sn-glyceryl-L-cysteinyl-[prolipoprotein] + sn-glycerol 1-phosphate + H(+) [RHEA:56712]

Pathway: lipoprotein biosynthesis (diacylglyceryl transfer) (protein modification) in Peptococcus niger.
